# Glyoxylate and dicarboxylate metabolism - Spiroplasma mirum ATCC 29335 SMCA
KEGG pathway smia00630
Organism: Spiroplasma mirum ATCC 29335 SMCA (Prokaryotes > Bacteria > Mycoplasmatota > Spiroplasma)
Projected from a reference pathway through KEGG orthologs, so not all of it need apply to this organism.
Class: Metabolism > Carbohydrate metabolism

[Reactions]
Glycine => L-Serine. 5,10-Methylenetetrahydrofolate + Glycine + H2O <=> Tetrahydrofolate + L-Serine (R00945, EC 2.1.2.1). Catalysed by glycine hydroxymethyltransferase: P344_06720.
Glycine => Ammonia. Glycine + Tetrahydrofolate + NAD+ <=> 5,10-Methylenetetrahydrofolate + Ammonia + CO2 + NADH + H+ (R01221, EC 1.4.1.27). Catalysed by dihydrolipoyl dehydrogenase: P344_01955.
